Glycolysis in Rikenella microfusus

Class: Carbohydrate degradation. Proteins placed by automatic annotation (unreviewed entries).

Sub-pathway: D-glyceraldehyde 3-phosphate and glycerone phosphate from D-glucose
Step 2 of 4: glucose-6-phosphate isomerase (EC 5.3.1.9). Genes: pgi (NCTC11190_00925, A0A379MPQ9)
  alpha-D-glucose 6-phosphate = beta-D-fructose 6-phosphate [RHEA:11816]
Step 3 of 4: diphosphate--fructose-6-phosphate 1-phosphotransferase (EC 2.7.1.90). Genes: pfp (NCTC11190_01472, A0A379MRH3)
  beta-D-fructose 6-phosphate + diphosphate = beta-D-fructose 1,6-bisphosphate + phosphate + H(+) [RHEA:13613]
Step 3 of 4: 6-phosphofructokinase (EC 2.7.1.11). Genes: pfkA (NCTC11190_01259, A0A379MTU5)
  beta-D-fructose 6-phosphate + ATP = beta-D-fructose 1,6-bisphosphate + ADP + H(+) [RHEA:16109]
Step 4 of 4: fructose-bisphosphate aldolase (EC 4.1.2.13). Genes: fbaA (NCTC11190_01473, A0A379MUE6)
  beta-D-fructose 1,6-bisphosphate = D-glyceraldehyde 3-phosphate + dihydroxyacetone phosphate [RHEA:14729]

Sub-pathway: D-glyceraldehyde 3-phosphate from glycerone phosphate
Step 1 of 1: triose-phosphate isomerase (EC 5.3.1.1). Genes: tpiA (NCTC11190_00788, A0A379MS37)
  D-glyceraldehyde 3-phosphate = dihydroxyacetone phosphate [RHEA:18585]

Sub-pathway: pyruvate from D-glyceraldehyde 3-phosphate
Step 2 of 5: phosphoglycerate kinase (EC 2.7.2.3). Genes: pgk (NCTC11190_00367, A0A379MQL4)
  (2R)-3-phosphoglycerate + ATP = (2R)-3-phospho-glyceroyl phosphate + ADP [RHEA:14801]
Step 3 of 5: phosphoglycerate mutase (2,3-diphosphoglycerate-dependent) (EC 5.4.2.11); phosphoglycerate mutase (2,3-diphosphoglycerate-independent) (EC 5.4.2.12). Genes: gpmI (NCTC11190_02030, A0A379MVC5)
  (2R)-2-phosphoglycerate = (2R)-3-phosphoglycerate [RHEA:15901]
Step 4 of 5: phosphopyruvate hydratase (EC 4.2.1.11). Genes: eno (NCTC11190_00708, A0A379MRH5)
  (2R)-2-phosphoglycerate = phosphoenolpyruvate + H2O [RHEA:10164]
Step 5 of 5: pyruvate kinase (EC 2.7.1.40). Genes: pyk (NCTC11190_01895, A0A379MVI9)
  pyruvate + ATP = phosphoenolpyruvate + ADP + H(+) [RHEA:18157]
